Gluconeogenesis in Huiozyma naganishii CBS 8797

Class: Carbohydrate biosynthesis. Proteins placed by automatic annotation (unreviewed entries).

Member: triose-phosphate isomerase (EC 5.3.1.1). Genes: KNAG0H01090 (KNAG_0H01090, J7S1M7)
  D-glyceraldehyde 3-phosphate = dihydroxyacetone phosphate [RHEA:18585]
Member: phosphoenolpyruvate carboxykinase (ATP) (EC 4.1.1.49). Genes: KNAG0C06640 (KNAG_0C06640, J7S6H0)
  oxaloacetate + ATP = phosphoenolpyruvate + ADP + CO2 [RHEA:18617]
Member: pyruvate carboxylase (EC 6.4.1.1). Genes: KNAG0F02530 (KNAG_0F02530, J7RMY1), KNAG0M00810 (KNAG_0M00810, J7SAQ0)
  hydrogencarbonate + pyruvate + ATP = oxaloacetate + ADP + phosphate + H(+) [RHEA:20844]
